A KEGG organism pathway
Organism: Cutibacterium acnes TypeIA2 P.acn31 (Prokaryotes > Bacteria > Actinomycetota > Cutibacterium)
The steps and any description are KEGG's general ones. This genome's genes are matched to them by orthology.

Reactions:
Phosphatidate => CDP-diacylglycerol. CTP + Phosphatidate <=> Diphosphate + CDP-diacylglycerol (R01799, EC 2.7.7.41). Catalysed by phosphatidate cytidylyltransferase: TIA2EST36_07595.
sn-Glycero-3-phosphocholine => sn-Glycerol 3-phosphate + Choline. sn-Glycero-3-phosphocholine + H2O <=> Choline + sn-Glycerol 3-phosphate (R01030, EC 3.1.4.46). Catalysed by glycerophosphoryl diester phosphodiesterase: TIA2EST36_06065, TIA2EST36_08995.
sn-Glycerol 3-phosphate <=> Glycerone phosphate. sn-Glycerol 3-phosphate + NAD+ <=> Glycerone phosphate + NADH + H+ (R00842, EC 1.1.1.94). Catalysed by glycerol-3-phosphate dehydrogenase (NAD(P)+): TIA2EST36_11325.
1-Acyl-sn-glycerol 3-phosphate => Phosphatidate. Phosphatidate + CoA <=> 1-Acyl-sn-glycerol 3-phosphate + Acyl-CoA (R02241, EC 2.3.1.51). Catalysed by 1-acyl-sn-glycerol-3-phosphate acyltransferase: TIA2EST36_03635, TIA2EST36_06770, TIA2EST36_10945.
Glycerone phosphate => sn-Glycerol 1-phosphate. sn-Glycerol 1-phosphate + NAD+ <=> Glycerone phosphate + NADH + H+ (R05679, EC 1.1.1.261). Catalysed by glycerol-1-phosphate dehydrogenase [NAD(P)+]: TIA2EST36_07445, TIA2EST36_11350.
Glycerone phosphate => sn-Glycerol 1-phosphate. sn-Glycerol 1-phosphate + NADP+ <=> Glycerone phosphate + NADPH + H+ (R05680, EC 1.1.1.261). Catalysed by glycerol-1-phosphate dehydrogenase [NAD(P)+]: TIA2EST36_07445, TIA2EST36_11350.
sn-Glycerol 3-phosphate <=> Glycerone phosphate. sn-Glycerol 3-phosphate + NADP+ <=> Glycerone phosphate + NADPH + H+ (R00844, EC 1.1.1.94). Catalysed by glycerol-3-phosphate dehydrogenase (NAD(P)+): TIA2EST36_11325.
sn-Glycerol 3-phosphate <=> Glycerone phosphate. sn-Glycerol 3-phosphate + FAD <=> Glycerone phosphate + FADH2 (R00848, EC 1.1.5.3). Catalysed by glycerol-3-phosphate dehydrogenase: TIA2EST36_11005; glycerol-3-phosphate dehydrogenase subunit B: TIA2EST36_11000; glycerol-3-phosphate dehydrogenase subunit C: glpC (TIA2EST36_10995).
sn-Glycero-3-phosphoethanolamine => Ethanolamine + sn-Glycerol 3-phosphate. sn-Glycero-3-phosphoethanolamine + H2O <=> Ethanolamine + sn-Glycerol 3-phosphate (R01470, EC 3.1.4.46). Catalysed by glycerophosphoryl diester phosphodiesterase: TIA2EST36_06065, TIA2EST36_08995.
CDP-diacylglycerol => Phosphatidylglycerophosphate. CDP-diacylglycerol + sn-Glycerol 3-phosphate <=> CMP + Phosphatidylglycerophosphate (R01801, EC 2.7.8.5). Catalysed by CDP-diacylglycerol---glycerol-3-phosphate 3-phosphatidyltransferase: TIA2EST36_04975.
CDP-diacylglycerol + Phosphatidylglycerol => Cardiolipin. Phosphatidylglycerol + CDP-diacylglycerol <=> Cardiolipin + CMP (R02030, EC 2.7.8.41). Catalysed by cardiolipin synthase (CMP-forming): TIA2EST36_05335.
Phosphatidylglycerol => Cardiolipin. 2 Phosphatidylglycerol <=> Cardiolipin + Glycerol (R07390, EC 2.7.8.-). Catalysed by cardiolipin synthase A/B: TIA2EST36_08630.

Other genes on the map:
TIA2EST36_07080: putative Lysophospholipase L2 [K01048; EC 3.1.1.5]

Name of this pathway: Glycerophospholipid metabolism - Cutibacterium acnes TypeIA2 P.acn31
KEGG pathway pax00564
Class: Metabolism > Lipid metabolism
